DNA replication in Nocardioides terrae

Class: Genetic information processing. Proteins placed by automatic annotation (unreviewed entries).

Member: ribonucleoside-diphosphate reductase (EC 1.17.4.1). Genes: SAMN04487968_11814 (A0A1I1NKG3), SAMN04487968_11815 (A0A1I1NKN0)
  a 2'-deoxyribonucleoside 5'-diphosphate + [thioredoxin]-disulfide + H2O = a ribonucleoside 5'-diphosphate + [thioredoxin]-dithiol [RHEA:23252]
